One subsystem of EMBL GEMs Niveispirillum irakense DSM 11586, a genome-scale metabolic model of Niveispirillum irakense DSM 11586: 56 reactions and 42 genes.
The model file names no subsystems; reactions are grouped by the subsystem or pathway that their identifiers have in BiGG, VMH, KEGG or MetaCyc, so a group may be only a fragment of its pathway.

1. Acyl-CoA dehydrogenase (butanoyl-CoA), EC 1.3.99.3
   Butanoyl-CoA + FAD <=> Crotonoyl-CoA + FADH2  (cytosol)
   Genes: WP_029011480.1 or WP_029011481.1 or WP_029012659.1 or WP_029013003.1 or WP_029014409.1 or WP_029014455.1

2. 3-hydroxyacyl-CoA dehydratase (3-hydroxybutanoyl-CoA), EC 4.2.1.55
   (S)-3-Hydroxybutanoyl-CoA <=> Crotonoyl-CoA + H2O  (cytosol)
   Genes: WP_029011484.1 or WP_029012738.1 or WP_029013004.1 or WP_029013454.1 or WP_029013553.1 or WP_051329717.1 or WP_084438368.1

3. Acyl-CoA dehydrogenase (hexanoyl-CoA), EC 1.3.99.3
   FAD + Hexanoyl-CoA (n-C6:0CoA) <=> FADH2 + Trans-Hex-2-enoyl-CoA  (cytosol)
   Genes: WP_029011480.1 or WP_029011481.1 or WP_029012659.1 or WP_029013003.1 or WP_029014409.1 or WP_029014455.1

4. 3-hydroxyacyl-CoA dehydratase (3-hydroxyhexanoyl-CoA), EC 4.2.1.74
   (S)-3-Hydroxyhexanoyl-CoA <=> H2O + Trans-Hex-2-enoyl-CoA  (cytosol)
   Genes: WP_029012738.1 or WP_029013004.1 or WP_029013454.1 or WP_029013553.1 or WP_051329717.1 or WP_084438368.1

5. Acyl-CoA dehydrogenase (octanoyl-CoA), EC 1.3.99.3
   FAD + Octanoyl-CoA (n-C8:0CoA) <=> FADH2 + Trans-Oct-2-enoyl-CoA  (cytosol)
   Genes: WP_029011480.1 or WP_029011481.1 or WP_029013003.1 or WP_029014409.1 or WP_029014455.1

6. 3-hydroxyacyl-CoA dehydratase (3-hydroxyoctanoyl-CoA), EC 4.2.1.74
   (S)-3-Hydroxyoctanoyl-CoA <=> H2O + Trans-Oct-2-enoyl-CoA  (cytosol)
   Genes: WP_029012738.1 or WP_029013004.1 or WP_029013454.1 or WP_029013553.1 or WP_051329717.1 or WP_084438368.1

7. Acyl-CoA dehydrogenase (dodecanoyl-CoA), EC 1.3.99.3
   Dodecanoyl-CoA (n-C12:0CoA) + FAD => Trans-Dodec-2-enoyl-CoA + FADH2  (cytosol)
   Genes: WP_029011480.1 or WP_029011481.1 or WP_029013003.1 or WP_029014409.1 or WP_029014455.1

8. 3-hydroxyacyl-CoA dehydratase (3-hydroxydodecanoyl-CoA), EC 4.2.1.74
   (S)-3-Hydroxydodecanoyl-CoA <=> Trans-Dodec-2-enoyl-CoA + H2O  (cytosol)
   Genes: WP_029012738.1 or WP_029013004.1 or WP_029013454.1 or WP_029013553.1 or WP_051329717.1 or WP_084438368.1

9. Acyl-CoA dehydrogenase (tetradecanoyl-CoA), EC 1.3.99.3
   FAD + Tetradecanoyl-CoA (n-C14:0CoA) <=> FADH2 + Trans-Tetradec-2-enoyl-CoA  (cytosol)
   Genes: WP_029011480.1 or WP_029011481.1 or WP_029013003.1 or WP_029014409.1 or WP_029014455.1

10. 3-cis-2-trans-enoyl-CoA isomerase, EC 5.3.3.8
   Tetradecenoyl-CoA (n-C14:1CoA) <=> Trans-Tetradec-2-enoyl-CoA  (cytosol)
   Genes: WP_029012648.1 or WP_029012738.1 or WP_029013454.1 or WP_029013553.1 or WP_051329717.1

11. 3-hydroxyacyl-CoA dehydratase (3-hydroxytetradecanoyl-CoA), EC 4.2.1.74
   (S)-3-Hydroxytetradecanoyl-CoA <=> H2O + Trans-Tetradec-2-enoyl-CoA  (cytosol)
   Genes: WP_029012738.1 or WP_029013004.1 or WP_029013454.1 or WP_029013553.1 or WP_051329717.1 or WP_084438368.1

12. Acyl-CoA dehydrogenase (octadecanoyl-CoA)
   FAD + Stearoyl-CoA (n-C18:0CoA) <=> FADH2 + Trans-Octadec-2-enoyl-CoA  (cytosol)
   Genes: WP_029011480.1 or WP_029011481.1 or WP_029013003.1 or WP_029014409.1 or WP_029014455.1

13. 3-cis-2-trans-enoyl-CoA isomerase, EC 5.3.3.8
   Octadecenoyl-CoA (n-C18:1CoA) <=> Trans-Octadec-2-enoyl-CoA  (cytosol)
   Genes: WP_029012648.1 or WP_029012738.1 or WP_029013454.1 or WP_029013553.1 or WP_051329717.1

14. 3-hydroxyacyl-CoA dehydratase (3-hydroxyoctadecanoyl-CoA), EC 4.2.1.134
   (S)-3-Hydroxyoctadecanoyl-CoA <=> H2O + Trans-Octadec-2-enoyl-CoA  (cytosol)
   Genes: WP_029012738.1 or WP_029013454.1 or WP_029013553.1 or WP_051329717.1 or WP_084438368.1

15. 3-cis-2-trans-enoyl-CoA isomerase, EC 5.3.3.8
   Hexadecenoyl-CoA (n-C16:1CoA) <=> Trans-Hexadec-2-enoyl-CoA  (cytosol)
   Genes: WP_029012648.1 or WP_029012738.1 or WP_029013454.1 or WP_029013553.1 or WP_051329717.1

16. Acyl-CoA dehydrogenase (hexadecanoyl-CoA), EC 1.3.99.3
   FAD + Palmitoyl-CoA (n-C16:0CoA) <=> FADH2 + Trans-Hexadec-2-enoyl-CoA  (cytosol)
   Genes: WP_029011480.1 or WP_029011481.1 or WP_029013003.1 or WP_029014409.1 or WP_029014455.1

17. 3-hydroxyacyl-CoA dehydratase (3-hydroxyhexadecanoyl-CoA), EC 4.2.1.74
   (S)-3-Hydroxyhexadecanoyl-CoA <=> H2O + Trans-Hexadec-2-enoyl-CoA  (cytosol)
   Genes: WP_029012738.1 or WP_029013004.1 or WP_029013454.1 or WP_029013553.1 or WP_051329717.1 or WP_084438368.1

18. Acetyl-CoA C-acetyltransferase, EC 2.3.1.9
   2 Acetyl-CoA <=> Acetoacetyl-CoA + CoA  (cytosol)
   Genes: WP_029011469.1 or WP_029011487.1 or WP_029014558.1 or WP_029014903.1 or WP_035706466.1 or WP_051330576.1

19. 3-hydroxyacyl-CoA dehydrogenase (acetoacetyl-CoA), EC 1.1.1.35
   Acetoacetyl-CoA + H+ + NADH <=> (S)-3-Hydroxybutanoyl-CoA + NAD+  (cytosol)
   Genes: WP_029011603.1 or WP_084438368.1

20. 3-hydroxyacyl-CoA dehydrogenase (acetoacetyl-CoA), EC 1.1.1.35
   (S)-3-Hydroxybutanoyl-CoA + NAD+ => Acetoacetyl-CoA + H+ + NADH  (cytosol)
   Genes: WP_029011484.1 or WP_029012648.1 or WP_029012996.1 or WP_084438368.1

21. 3-ketoacyl-CoA thiolase, EC 2.3.1.9
   Acetoacetyl-CoA + CoA => 2 Acetyl-CoA  (cytosol)
   Genes: WP_029011469.1 or WP_029014083.1 or WP_035706020.1

22. Acetyl-CoA C-acyltransferase (butanoyl-CoA) (r), EC 2.3.1.9
   Acetyl-CoA + Butanoyl-CoA <=> 3-Oxohexanoyl-CoA + CoA  (cytosol)
   Genes: WP_029011469.1 or WP_029014083.1 or WP_035706466.1 or WP_051330576.1

23. 3-hydroxyacyl-CoA dehydrogenase (3-oxohexanoyl-CoA), EC 1.1.1.35
   3-Oxohexanoyl-CoA + H+ + NADH <=> (S)-3-Hydroxyhexanoyl-CoA + NAD+  (cytosol)
   Genes: WP_029011603.1 or WP_029014082.1 or WP_084438368.1

24. 3-hydroxyacyl-CoA dehydrogenase (3-oxohexanoyl-CoA), EC 1.1.1.35
   (S)-3-Hydroxyhexanoyl-CoA + NAD+ => 3-Oxohexanoyl-CoA + H+ + NADH  (cytosol)
   Genes: WP_029012648.1 or WP_029012996.1 or WP_084438368.1

25. Acetyl-CoA C-acyltransferase (hexanoyl-CoA) (r), EC 2.3.1.9
   Acetyl-CoA + Hexanoyl-CoA (n-C6:0CoA) <=> 3-Oxooctanoyl-CoA + CoA  (cytosol)
   Genes: WP_029011469.1 or WP_029014083.1 or WP_035706466.1 or WP_051330576.1

26. 3-hydroxyacyl-CoA dehydrogenase (3-oxooctanoyl-CoA), EC 1.1.1.35
   3-Oxooctanoyl-CoA + H+ + NADH <=> (S)-3-Hydroxyoctanoyl-CoA + NAD+  (cytosol)
   Genes: WP_029011603.1 or WP_029014082.1 or WP_084438368.1

27. 3-hydroxyacyl-CoA dehydrogenase (3-oxooctanoyl-CoA), EC 1.1.1.35
   (S)-3-Hydroxyoctanoyl-CoA + NAD+ => 3-Oxooctanoyl-CoA + H+ + NADH  (cytosol)
   Genes: WP_029012648.1 or WP_029012996.1 or WP_084438368.1

28. Acetyl-CoA C-acyltransferase (octanoyl-CoA) (r), EC 2.3.1.9
   Acetyl-CoA + Octanoyl-CoA (n-C8:0CoA) <=> 3-Oxodecanoyl-CoA + CoA  (cytosol)
   Genes: WP_029011469.1 or WP_029014083.1 or WP_035706466.1 or WP_051330576.1

29. 3-hydroxyacyl-CoA dehydrogenase (3-oxodecanoyl-CoA), EC 1.1.1.35
   3-Oxodecanoyl-CoA + H+ + NADH <=> (S)-3-Hydroxydecanoyl-CoA + NAD+  (cytosol)
   Genes: WP_029011603.1 or WP_029014082.1 or WP_084438368.1

30. 3-hydroxyacyl-CoA dehydratase (3-hydroxydecanoyl-CoA), EC 4.2.1.74
   (S)-3-Hydroxydecanoyl-CoA <=> Trans-Dec-2-enoyl-CoA + H2O  (cytosol)
   Genes: WP_029012738.1 or WP_029013004.1 or WP_029013454.1 or WP_029013553.1 or WP_051329717.1 or WP_084438368.1

31. Acyl-CoA dehydrogenase (decanoyl-CoA), EC 1.3.99.3
   Decanoyl-CoA (n-C10:0CoA) + FAD <=> Trans-Dec-2-enoyl-CoA + FADH2  (cytosol)
   Genes: WP_029011480.1 or WP_029011481.1 or WP_029013003.1 or WP_029014409.1 or WP_029014455.1

32. 3-hydroxyacyl-CoA dehydrogenase (3-oxodecanoyl-CoA), EC 1.1.1.35
   (S)-3-Hydroxydecanoyl-CoA + NAD+ => 3-Oxodecanoyl-CoA + H+ + NADH  (cytosol)
   Genes: WP_029012648.1 or WP_029012996.1 or WP_084438368.1

33. Acetyl-CoA C-acyltransferase (dodecanoyl-CoA) (r), EC 2.3.1.9
   Acetyl-CoA + Dodecanoyl-CoA (n-C12:0CoA) <=> 3-Oxotetradecanoyl-CoA + CoA  (cytosol)
   Genes: WP_029011469.1 or WP_035706466.1 or WP_051330576.1

34. 3-hydroxyacyl-CoA dehydrogenase (3-oxotetradecanoyl-CoA), EC 1.1.1.35
   3-Oxotetradecanoyl-CoA + H+ + NADH <=> (S)-3-Hydroxytetradecanoyl-CoA + NAD+  (cytosol)
   Genes: WP_029011603.1 or WP_029014082.1 or WP_084438368.1

35. 3-hydroxyacyl-CoA dehydrogenase (3-oxotetradecanoyl-CoA), EC 1.1.1.35
   (S)-3-Hydroxytetradecanoyl-CoA + NAD+ => 3-Oxotetradecanoyl-CoA + H+ + NADH  (cytosol)
   Genes: WP_029012648.1 or WP_029012996.1 or WP_084438368.1

36. Acetyl-CoA C-acyltransferase (tetradecanoyl-CoA) (r), EC 2.3.1.9
   Acetyl-CoA + Tetradecanoyl-CoA (n-C14:0CoA) <=> 3-Oxohexadecanoyl-CoA + CoA  (cytosol)
   Genes: WP_029011469.1 or WP_029014083.1 or WP_035706466.1 or WP_051330576.1

37. 3-hydroxyacyl-CoA dehydrogenase (3-oxohexadecanoyl-CoA), EC 1.1.1.35
   3-Oxohexadecanoyl-CoA + H+ + NADH <=> (S)-3-Hydroxyhexadecanoyl-CoA + NAD+  (cytosol)
   Genes: WP_029011603.1 or WP_029014082.1 or WP_084438368.1

38. 3-hydroxyacyl-CoA dehydrogenase (3-oxohexadecanoyl-CoA), EC 1.1.1.35
   (S)-3-Hydroxyhexadecanoyl-CoA + NAD+ => 3-Oxohexadecanoyl-CoA + H+ + NADH  (cytosol)
   Genes: WP_029012648.1 or WP_029012996.1 or WP_084438368.1

39. Acetyl-CoA acyltransferase (hexadecanoyl-CoA), (r)
   3-Oxooctadecanoyl-CoA + CoA <=> Acetyl-CoA + Palmitoyl-CoA (n-C16:0CoA)  (cytosol)
   Genes: WP_029011469.1 or WP_035706466.1 or WP_051330576.1

40. Acetyl-CoA carboxylase, EC 6.4.1.2
   Acetyl-CoA + ATP + Bicarbonate => ADP + H+ + Malonyl-CoA + Phosphate  (cytosol)
   Genes: WP_029011579.1 and WP_029012061.1 and WP_029014299.1 and WP_029014300.1

41. Malonyl-CoA-ACP transacylase, EC 2.3.1.86
   Acyl carrier protein + Malonyl-CoA <=> CoA + Malonyl-[acyl-carrier protein]  (cytosol)
   Genes: WP_029013494.1 or WP_029013933.1 or (WP_029013494.1 and WP_029013935.1)

42. Fatty acid biosynthesis (n-C12:0)
   Acetoacetyl-ACP + 14 H+ + 4 Malonyl-[acyl-carrier protein] + 10 NADPH => 4 Acyl carrier protein + 4 CO2 + Dodecanoyl-ACP (n-C12:0ACP) + 5 H2O + 10 NADP+  (cytosol)
   Genes: WP_029013934.1 and WP_029013936.1 and WP_029014541.1 and WP_029014745.1

43. Acetyl-CoA ACP transacylase, EC 2.3.1.86
   Acyl carrier protein + Acetyl-CoA <=> Acetyl-ACP + CoA  (cytosol)
   Genes: WP_029012817.1 or WP_029012992.1 or WP_029013936.1 or (WP_029012992.1 and WP_029013935.1)

44. Beta-ketoacyl-ACP synthase, EC 2.3.1.86
   Acetyl-ACP + H+ + Malonyl-[acyl-carrier protein] => Acyl carrier protein + Acetoacetyl-ACP + CO2  (cytosol)
   Genes: WP_029012817.1 or WP_029012992.1 or WP_029013936.1

45. Fatty acid biosynthesis (n-C14:0)
   Acetoacetyl-ACP + 17 H+ + 5 Malonyl-[acyl-carrier protein] + 12 NADPH => 5 Acyl carrier protein + 5 CO2 + 6 H2O + Myristoyl-ACP (n-C14:0ACP) + 12 NADP+  (cytosol)
   Genes: WP_029013934.1 and WP_029013936.1 and WP_029014541.1 and WP_029014745.1

46. Fatty acid biosynthesis (n-C16:0)
   Acetoacetyl-ACP + 20 H+ + 6 Malonyl-[acyl-carrier protein] + 14 NADPH => 6 Acyl carrier protein + 6 CO2 + 7 H2O + 14 NADP+ + Palmitoyl-ACP (n-C16:0ACP)  (cytosol)
   Genes: WP_029013934.1 and WP_029013936.1 and WP_029014541.1 and WP_029014745.1

47. 3-hydroxy-myristoyl-ACP synthesis
   Dodecanoyl-ACP (n-C12:0ACP) + 2 H+ + Malonyl-[acyl-carrier protein] + NADPH => (R)-3-Hydroxytetradecanoyl-[acyl-carrier protein] + Acyl carrier protein + CO2 + NADP+  (cytosol)
   Genes: WP_029013934.1 and WP_029013936.1

48. Beta-ketoacyl-ACP synthase (2), EC 2.3.1.180
   Acetyl-CoA + H+ + Malonyl-[acyl-carrier protein] => Acetoacetyl-ACP + CO2 + CoA  (cytosol)
   Genes: WP_029012817.1 or WP_029012902.1 or WP_029012992.1 or WP_029013936.1

49. Malonyl-ACP decarboxylase, EC 4.1.1.87
   H+ + Malonyl-[acyl-carrier protein] => Acetyl-ACP + CO2  (cytosol)
   Genes: WP_029012817.1 or WP_029012992.1 or WP_029013936.1 or (WP_029013490.1 and WP_029013491.1)

50. Acetyl-CoA C-acyltransferase (decanoyl-CoA) (r), EC 2.3.1.9
   3-Oxododecanoyl-CoA + CoA => Acetyl-CoA + Decanoyl-CoA (n-C10:0CoA)  (cytosol)
   Genes: WP_029011469.1 or WP_035706466.1 or WP_051330576.1

51. CDP-Diacylglycerol pyrophostatase (Ecoli)
   H2O + 0.02 CDPdiacylglycerol (E coli) => CMP + 2 H+ + 0.02 Phosphatidate (E.coli)  (cytosol)

52. CDP-Diacylglycerol synthetase (Ecoli)
   CTP + H+ + 0.02 Phosphatidate (E.coli) <=> Diphosphate + 0.02 CDPdiacylglycerol (E coli)  (cytosol)
   Genes: WP_029014751.1

53. 3-hydroxyacyl-CoA dehydrogenase (3-oxododecanoyl-CoA), EC 1.1.1.35
   3-Oxododecanoyl-CoA + H+ + NADH <=> (S)-3-Hydroxydodecanoyl-CoA + NAD+  (cytosol)
   Genes: WP_029011603.1 or WP_029014082.1 or WP_084438368.1

54. 3-hydroxyacyl-CoA dehydrogenase (3-oxododecanoyl-CoA), EC 1.1.1.35
   (S)-3-Hydroxydodecanoyl-CoA + NAD+ => 3-Oxododecanoyl-CoA + H+ + NADH  (cytosol)
   Genes: WP_029012648.1 or WP_029012996.1 or WP_084438368.1

55. 3-hydroxyacyl-CoA dehydrogenase (3-oxooctadecanoyl-CoA), peroxisomal, EC 1.1.1.35
   3-Oxooctadecanoyl-CoA + H+ + NADH <=> (S)-3-Hydroxyoctadecanoyl-CoA + NAD+  (cytosol)
   Genes: WP_029011603.1 or WP_084438368.1

56. 3-hydroxyacyl-CoA dehydrogenase (3-oxooctadecanoyl-CoA), EC 1.1.1.35
   (S)-3-Hydroxyoctadecanoyl-CoA + NAD+ => 3-Oxooctadecanoyl-CoA + H+ + NADH  (cytosol)
   Genes: WP_029012648.1 or WP_084438368.1

Genes: WP_029011469.1, WP_029011487.1, WP_029014558.1, WP_029014903.1, WP_035706466.1, WP_051330576.1, WP_029014083.1, WP_029011579.1, WP_029012061.1, WP_029014299.1, WP_029014300.1, WP_029011480.1, WP_029011481.1, WP_029012659.1, WP_029013003.1, WP_029014409.1, WP_029014455.1, WP_029012817.1, WP_029012992.1, WP_029013936.1, WP_029013935.1, WP_029013934.1, WP_029014541.1, WP_029014745.1, WP_029012648.1, WP_029012738.1, WP_029013454.1, WP_029013553.1, WP_051329717.1, WP_029014751.1, WP_029011484.1, WP_029013004.1, WP_084438368.1, WP_029011603.1, WP_029012996.1, WP_029014082.1, WP_029012902.1, WP_035706020.1, WP_029013490.1, WP_029013491.1, WP_029013494.1, WP_029013933.1

Subsystem: Membrane Lipid Metabolism